# Bv4_070980_cnzx targets (part 2 of 2)

Organism: Beta vulgaris
Source: PlantRegMap
Method: promoter scan with the factor's binding motif, no further support

Genes with the motif in their promoter, continued:
Bv_023070_xkgt, Bv_030421z3538, Bv_029011z3144, Bv7_168230_qydw, Bv3_062181z797, Bv_040781z7581, Bv_040491z7417, Bv7_177900_udmo, Bv8_184020_pfso, Bv_040711z7540, Bv_017930_nuyk, Bv_010811z338, Bv_025751z2381, Bv9_204660_sksi, Bv_037021z5775, Bv6_136540_wszu, Bv_002140_gwip, Bv_035521z5144, Bv_037021z5758, Bv3_057260_qzpk, Bv_034801z4877, Bv_035421z5108, Bv4_080510_nfuy, Bv8_189691z2881, Bv_040161z7245,
Bv_032451z4086, Bv_022131z1660, Bv3_069090_usot, Bv1_010990_fsse, Bv1_001021z5, Bv_027311z2735, Bv_021061z1459, Bv_025881z2418, Bv_028211z2944, Bv_040111z7204, Bv_024171z2076, Bv_023331z1914, Bv_031191z3749, Bv_040601z7493, Bv_018451z960, Bv6_144520_ezuw, Bv_028690_ofeh, Bv_019801z1283, Bv5_104980_xdqw, Bv_031931z3944, Bv_039340_wshr, Bv_024121z2063, Bv2_036450_ykuk, Bv_038821z6578, Bv_036220_kucq,
Bv_032811z4224, Bv_015220_hzer, Bv2_042750_xhgx, Bv_028841z3094, Bv_039661z7002, Bv_042101z8418, Bv5_122670_ojhr, Bv_008650_oxxg, Bv_019811z1284, Bv_027841z2857, Bv5_112381z1566, Bv1_009660_ixnc, Bv_035421z5111, Bv_040621z7507, Bv3_049830_nuup, Bv_003560_weyi, Bv6_130740_eapp, Bv_034181z4687, Bv2_041840_kcea, Bv_035711z5214, Bv4_080560_eogg, Bv1_005760_jnru, Bv8_186830_radx, Bv6_142240_neij, Bv_030861z3648,
Bv2_047670_nidt, Bv3_061080_rwaj, Bv_041751z8113, Bv9_209780_ykyu, Bv_042191z8511, Bv_006650_ggha, Bv_023681z1990, Bv5_111471z1530, Bv_031301z3777, Bv4_082610_eoyt, Bv_039370_ousc, Bv_034951z4941, Bv_039111z6715, Bv_017141z712, Bv_033791z4560, Bv_026031z2453, Bv_010360_nhmu, Bv_022571z1752, Bv_019731z1260, Bv9_206661z3071, Bv_039931z7117, Bv_041391z7904, Bv6_138651z1859, Bv_042040_uoye, Bv3_067150_nzaq,
Bv_021331z1514, Bv_017291z747, Bv6_143361z2009, Bv_026701z2603, Bv_029701z3333, Bv_043051z9247, Bv_028401z2979, Bv_041991z8292, Bv_037991z6204, Bv9_219390_qgqq, Bv_041471z7950, Bv6_144050_yjud, Bv_041151z7793, Bv_014040_eyko, Bv_029281z3203, Bv9_212231z3271, Bv_041041z7693, Bv9_222120_knuk, Bv_031051z3704, Bv_022681z1778, Bv7_164670_enyn, Bv5_107450_jjga, Bv9_202270_kwgu, Bv8_189970_nroh, Bv_029010_jema,
Bv_041351z7875, Bv6_134150_dayw, Bv_031421z3800, Bv_030651z3571, Bv7_167891z2564, Bv_037151z5850, Bv1_005880_gkiw, Bv_031691z3870, Bv_034351z4756, Bv3_070421z922, Bv7_161600_mdtq, Bv4_095880_ctsq, Bv1_008580_xfzg, Bv_024480_enqg, Bv_025671z2361, Bv_002501z83, Bv_023930_cfyk, Bv5_125800_pquk, Bv_029240_xcmk, Bv7_166090_ukmq, Bv4_072730_fagd, Bv_028421z2985, Bv_041741z8111, Bv_014241z462, Bv_020581z1385,
Bv_017181z721, Bv_042121z8436, Bv_018210_mdju, Bv_041741z8108, Bv_005160_kgnt, Bv_036341z5511, Bv_039841z7083, Bv_042161z8463, Bv2_027060_ykxn, Bv4_081950_zzuf, Bv_034640_ddwk, Bv_029801z3355, Bv1_010240_yedn, Bv_004990_mxdi, Bv4_093420_jcsx, Bv_042431z8664, Bv_015261z513, Bv6_128810_fjft, Bv_041451z7939, Bv_030400_uuyf, Bv_042441z8686, Bv3_061250_sjdx, Bv4_081861z981, Bv5_115670_jkio, Bv4_071840_cytc,
Bv8_189510_fwjo, Bv_036661z5621, Bv8_185360_aafo, Bv6_134930_xymp, Bv6_156320_ukcu, Bv_042701z8908, Bv6_139280_ymtp, Bv3_060960_heso, Bv1_011990_zmku, Bv_042861z9027, Bv5_124380_uxsy, Bv_037561z6018, Bv_021841z1599, Bv3_067260_zyey, Bv5_100970_pwpp, Bv_021630_sryc, Bv_040391z7372, Bv_042651z8859, Bv6_155900_kjee, Bv_024641z2151, Bv9_220580_tpoj, Bv8_187440_uxas, Bv4_094251z1206, Bv7_167330_wpyy, Bv1_013440_wnrw,
Bv_037321z5900, Bv4_086910_fmir, Bv_040050_jjxw, Bv_041521z7985, Bv_036231z5444, Bv_041791z8135, Bv_040731z7547, Bv4_093421z1174, Bv6_143991z2035, Bv_037131z5837, Bv5_113101z1602, Bv_020551z1370, Bv6_145070_sytw, Bv9_213760_tmsz, Bv9_215230_rtxg, Bv_039111z6718, Bv_037811z6115, Bv_010040_suxh, Bv_021521z1530, Bv_041821z8168, Bv_031021z3697, Bv_032941z4284, Bv_025841z2400, Bv7_175230_wsze, Bv9_203140_wsin,
Bv2_036740_hhax, Bv6_150710_cuut, Bv_032511z4103, Bv6_141240_phuy, Bv_022841z1814, Bv7_173860_cmin, Bv1_000060_smag, Bv_035640_mxmg, Bv_037211z5863, Bv_036741z5655, Bv7_161470_pdkn, Bv3_070001z903, Bv_035801z5269, Bv_031661z3860, Bv3_070030_sirj, Bv_026381z2509, Bv_009400_shik, Bv_035281z5064, Bv_035871z5308, Bv_032561z4117, Bv2_047041z657, Bv3_063210_gyjq, Bv_029661z3321, Bv_006451z202, Bv_039161z6751,
Bv_021360_zurn, Bv7_180720_cncy, Bv8_183841z2711, Bv8_188531z2843, Bv2_047360_scgp, Bv_039421z6881, Bv_028451z2992, Bv_019441z1164, Bv_042001z8300, Bv_001401z35, Bv_036881z5709, Bv_041501z7963, Bv4_085360_uxgn, Bv_022431z1736, Bv_036001z5353, Bv8_183880_eixz, Bv_043041z9231, Bv8_201611z2994, Bv_043061z9249, Bv_017381z763, Bv_038511z6467, Bv9_211900_jyxe, Bv_041501z7974, Bv_002110_zisn, Bv_038441z6445,
Bv2_036590_jwnf, Bv4_076950_qikh, Bv6_128930_tdok, Bv5_125551z1747, Bv6_133500_xqsp, Bv_034450_fxop, Bv_016881z678, Bv_036881z5701, Bv_040111z7207, Bv7_156660_tunm, Bv_017900_ahta, Bv_040931z7654, Bv_014041z452, Bv_022810_zmiu, Bv3_055521z704, Bv_018951z1035, Bv_015281z517, Bv_035020_ctou, Bv_042171z8480, Bv_034021z4628, Bv2_044550_piot, Bv_023141z1868, Bv9_210300_mfjt, Bv_041851z8222, Bv_032311z4044,
Bv_042061z8369, Bv_042481z8716, Bv_016120_zfud, Bv_042161z8456, Bv6_150470_hpta, Bv2_045350_thnd, Bv_002061z65, Bv_019571z1213, Bv_033901z4601, Bv4_083700_ycew, Bv_040371z7366, Bv_042101z8415, Bv_042111z8423, Bv_035041z4980, Bv1_009750_qksw, Bv_023491z1960, Bv9_213650_iiky, Bv9_209091z3185, Bv_040321z7339, Bv_018491z964, Bv_015601z534, Bv_028961z3122, Bv_034901z4922, Bv6_136880_dejq, Bv8_200571z2959,
Bv_019621z1223, Bv_000290_atrm, Bv_041041z7683, Bv_039161z6748, Bv_025781z2389, Bv_040281z7321, Bv_031231z3756, Bv2_046960_yzfq, Bv4_071490_ewph, Bv9_207011z3086, Bv_040181z7248, Bv_032111z3973, Bv9_211420_yrok, Bv7_157700_hngw, Bv_024870_nnfh, Bv_019690_zmtq, Bv_035651z5195, Bv6_141200_eyza, Bv_037811z6125, Bv_019461z1175, Bv_003840_pdsw, Bv4_077320_fhcp, Bv8_195350_qjaj, Bv_027480_tojk, Bv2_045600_mwhi,
Bv_033801z4566, Bv6_145141z2087, Bv9_213480_misn, Bv_022951z1827, Bv_025791z2391, Bv4_074570_pkiz, Bv9_203390_qkfx, Bv_032531z4111, Bv2_038551z492, Bv5_109720_qpta, Bv1_021140_ijpd, Bv_039851z7087, Bv_034951z4946, Bv_034101z4664, Bv_028311z2967, Bv3_062230_cnqt, Bv_038831z6584, Bv_030921z3677, Bv_029171z3163, Bv_022171z1679, Bv_042651z8852, Bv_039601z6938, Bv_033420_gikg, Bv5_106850_tysd, Bv5_100560_ajpa,
Bv_028801z3067, Bv_042121z8439, Bv_039001z6666, Bv_027061z2680, Bv_021881z1605, Bv4_091450_rsqr, Bv5_108711z1424, Bv_004290_qdmn, Bv1_022460_htmz, Bv_031701z3871, Bv_019881z1292, Bv1_011810_wtnm, Bv_040491z7411, Bv_026731z2615, Bv5_107640_ksua, Bv_037701z6068, Bv_025220_uahk, Bv_039111z6726, Bv6_137680_gzug, Bv8_189720_opmr, Bv_018390_iqyk, Bv_028101z2914, Bv1_001330_mfwa, Bv4_084101z1015, Bv_037470_irms,
Bv_030861z3649, Bv_021551z1541, Bv_037401z5935, Bv3_063540_gqsc, Bv_019441z1161, Bv_036141z5402, Bv_028811z3081, Bv5_123050_hxqd, Bv_030491z3546, Bv_037461z5986, Bv_022101z1654, Bv2_030000_exar, Bv_039831z7073, Bv8_187631z2790, Bv9_214190_coof, Bv5_111991z1551, Bv1_004110_eiyp, Bv3_058770_xpam, Bv7_161131z2310, Bv_040660_znrx, Bv_036481z5561, Bv1_010720_weiu, Bv_039661z7008, Bv_042431z8679, Bv9_203810_pcsz,
Bv_018781z1000, Bv_033261z4401, Bv_019031z1057, Bv_032471z4096, Bv6_147220_soga, Bv_021811z1590, Bv_026721z2611, Bv_041661z8081, Bv_040161z7244, Bv_028411z2980, Bv2_035760_peaj, Bv_039961z7135, Bv4_086921z1108, Bv_035711z5219, Bv4_084260_sfdz, Bv9_208850_yrcj, Bv_020561z1374, Bv_038761z6567, Bv6_155730_qdpm, Bv_029421z3238, Bv_036370_dqfh, Bv_041940_dhkr, Bv_035120_hqea, Bv_020861z1416, Bv8_187730_irsf,
Bv_041281z7849, Bv2_037610_xfyn, Bv4_090130_nund, Bv6_138341z1850, Bv_041821z8158, Bv_043021z9207, Bv_037771z6097, Bv2_028840_tadm, Bv_022130_tnqd, Bv_041061z7711, Bv_017341z754, Bv_025270_enew, Bv4_084550_swud, Bv8_192781z2923, Bv9_217941z3317, Bv5_111261z1522, Bv_025471z2328, Bv_042511z8739, Bv_028751z3060, Bv_012510_pmfa, Bv8_191460_hdar, Bv_037201z5859, Bv_038071z6250, Bv6_138770_wjdy, Bv_036650_pqzq,
Bv9_224780_opmj, Bv_019571z1214, Bv9_210351z3235, Bv_020630_anuu, Bv_026151z2481, Bv3_055800_agma, Bv_028211z2940, Bv7_173260_zhta, Bv_022961z1836, Bv3_069580_afim, Bv9_203020_ncgt, Bv_025791z2396, Bv_029661z3314, Bv_036151z5407, Bv1_012310_qonh, Bv_041751z8118, Bv_022031z1634, Bv_007611z239, Bv_039611z6944, Bv6_141920_ttsr, Bv_029171z3165, Bv_039131z6736, Bv_031141z3737, Bv5_117370_zcej, Bv_037011z5749,
Bv_032411z4071, Bv3_052960_posi, Bv_038941z6651, Bv_026911z2652, Bv_039641z6973, Bv_033931z4611, Bv4_086770_qkik, Bv_021050_pspn, Bv_019731z1255, Bv6_154270_caup, Bv3_068171z852, Bv8_201430_hiqr, Bv8_185350_coot, Bv_038550_cpud, Bv_034951z4949, Bv9_223100_csyj, Bv_035801z5260, Bv_042370_jadr, Bv9_225721z3370, Bv_042051z8358, Bv_039981z7149, Bv7_180820_auit, Bv_041061z7712, Bv_042921z9101, Bv_039381z6837,
Bv_037881z6151, Bv_032631z4155, Bv6_144340_uies, Bv_035041z4986, Bv_025970_gzjj, Bv_018641z982, Bv3_057210_exji, Bv_009831z301, Bv_033711z4544, Bv4_087311z1113, Bv_026911z2654, Bv5_126071z1753, Bv4_084590_khcr, Bv7_164000_fgsn, Bv8_191390_hcgd, Bv3_052240_xjnk, Bv_013941z441, Bv_023681z1994, Bv8_186350_ingd, Bv_026890_wcaw, Bv_035651z5200, Bv_041891z8232, Bv_040131z7215, Bv_023221z1888, Bv_035001z4965,
Bv_034231z4714, Bv_022841z1815, Bv_042551z8780, Bv_034111z4675, Bv9_220060_jpzi, Bv6_151210_zzqf, Bv2_036440_xjzx, Bv_040151z7230, Bv2_039590_osmp, Bv9_207480_tipq, Bv_035591z5161, Bv_036641z5605, Bv_035041z4994, Bv_017691z830, Bv_036801z5678, Bv7_179931z2671, Bv_035161z5025, Bv8_191260_kdgk, Bv9_209750_xeaz, Bv_042001z8309, Bv5_114811z1627, Bv_034191z4690, Bv5_112050_ssdj, Bv_041061z7733, Bv_021701z1580,
Bv3_053210_uafg, Bv_041851z8210, Bv_041040_ihhz, Bv_028421z2986, Bv6_142400_kncf, Bv2_036330_gkdt, Bv_033931z4613, Bv4_073550_dxeu, Bv5_126220_ogmh, Bv_032181z3999, Bv6_133900_khqz, Bv9_209520_ymfx, Bv_041401z7906, Bv_034251z4727, Bv_033911z4603, Bv_026611z2583, Bv_028141z2918, Bv_037471z5991, Bv_038881z6623, Bv9_209151z3191, Bv2_037671z452, Bv9_208161z3144, Bv5_116080_prza, Bv_040531z7460, Bv6_136470_opuc,
Bv4_086550_hiqq, Bv_040281z7320, Bv9_210650_ssnp, Bv_042741z8941, Bv_040371z7356, Bv5_123511z1673, Bv_021461z1521, Bv_033311z4417, Bv_042421z8651, Bv_041351z7885, Bv_037551z6016, Bv_033650_yaoh, Bv6_128920_nmax, Bv_036261z5470, Bv_034231z4713, Bv1_022320_mikz, Bv_039470_tiow, Bv_042071z8386, Bv_035901z5316, Bv2_038000_yirr, Bv_002320_jzqw, Bv_036341z5512, Bv3_049310_eccy, Bv_032171z3995, Bv_027221z2724,
Bv_041821z8154, Bv1_006030_nekk, Bv9_204020_mzyp, Bv_026821z2630, Bv_035041z4992, Bv4_077970_qxuj, Bv_029591z3297, Bv4_095930_adnp, Bv6_140380_wjwg, Bv1_013531z167, Bv7_179660_dipm, Bv_032691z4183, Bv_027381z2760, Bv5_101430_rxak, Bv_039381z6838, Bv4_083000_yect, Bv_036081z5380, Bv_035941z5329, Bv_017641z814, Bv4_085720_dapf, Bv_040971z7661, Bv5_109810_yqog, Bv_041401z7911, Bv9_209590_dhqk, Bv_021531z1535,
Bv7_166220_cfri, Bv_035421z5107, Bv_042661z8875, Bv_043041z9214, Bv_035701z5206, Bv7_164911z2448, Bv7_173890_zrch, Bv_026561z2572, Bv_007380_immi, Bv_016800_hwqi, Bv_028551z3013, Bv4_083940_zjpq, Bv9_212031z3268, Bv_017910_neyf, Bv_025271z2284, Bv_034021z4627, Bv_021931z1617, Bv_032330_womh, Bv_038761z6568, Bv8_180890_fhyg, Bv_042471z8698, Bv_019740_huxo, Bv2_046761z641, Bv6_152250_jpeo, Bv2_036791z411,
Bv_042201z8522, Bv_025461z2320, Bv1_009470_kyxu, Bv7_160780_pxfd, Bv4_086921z1107, Bv_023681z1991, Bv9_212270_wrmo, Bv_022091z1651, Bv_041401z7908, Bv_035281z5063, Bv6_147580_ytwk, Bv_034001z4622, Bv8_200050_eatn, Bv_042011z8329, Bv_032531z4113, Bv4_093580_cxww, Bv_041351z7878, Bv_031791z3909, Bv2_033310_dpjf, Bv5_105530_moyp, Bv_042511z8736, Bv4_084070_iajy, Bv_023881z2026, Bv1_019750_zryo, Bv_040850_axju,
Bv_019801z1271, Bv_037861z6140, Bv_025521z2338, Bv_041461z7946, Bv8_197600_wfpy, Bv4_093760_qhwn, Bv_031711z3883, Bv_033151z4337, Bv5_111091z1511, Bv5_112381z1567, Bv4_089720_qhjc, Bv3_055300_jwoy, Bv6_146150_pdhs, Bv7_178700_mioy, Bv6_151730_wcto, Bv4_078640_isux, Bv9_226121z3387, Bv_034421z4777, Bv7_158640_xdgs, Bv_025751z2380, Bv_042841z9016, Bv_026541z2566, Bv_021151z1472, Bv_037361z5915, Bv_037451z5979,
Bv_019711z1242, Bv9_203650_pnfz, Bv3_065690_wkmk, Bv9_220160_sgim, Bv_031270_ccri, Bv2_034340_zane, Bv_030941z3680, Bv_042741z8939, Bv_038291z6359, Bv2_044690_xzmn, Bv_039961z7139, Bv1_002201z6, Bv_004070_xypg, Bv_023681z1996, Bv_001831z51, Bv_039381z6831, Bv3_070640_kywn, Bv8_200280_auzi, Bv2_039720_mzqr, Bv_042961z9152, Bv_023660_djfg, Bv9_210330_iext, Bv_016911z680, Bv_035171z5030, Bv_024891z2221,
Bv_010370_ceen, Bv_005511z167, Bv_041051z7702, Bv_021151z1473, Bv5_102240_dhjp, Bv9_223600_aerf, Bv5_116140_oroo, Bv_019310_fwot, Bv2_026840_jycs, Bv_010330_fjax, Bv6_144351z2059, Bv_019581z1218, Bv_040491z7416, Bv_037491z6003, Bv9_206820_xpqo, Bv_016411z593, Bv_039881z7097, Bv5_107461z1394, Bv_030841z3639, Bv_042751z8970, Bv9_203280_fsme, Bv_024631z2144, Bv6_135760_diwe, Bv_042631z8849, Bv7_168910_eyqm,
Bv_023831z2023, Bv4_096740_puhw, Bv_043021z9210, Bv_018640_xsoc, Bv_032671z4178, Bv_021781z1589, Bv6_149810_hkhk, Bv_042431z8671, Bv_031661z3857, Bv2_046360_oeyo, Bv_038650_eydy, Bv2_028710_xwtz, Bv1_022240_qhaw, Bv_035041z4989, Bv_039741z7034, Bv_039971z7146, Bv_035701z5211, Bv_032411z4070, Bv9_203860_ewyw, Bv9_214121z3300, Bv2_035531z389, Bv_042471z8690, Bv_030221z3447, Bv_016871z676, Bv_037211z5862,
Bv_030311z3491, Bv4_079210_gpsk, Bv_042511z8744, Bv_038081z6260, Bv8_186500_dkta, Bv_041061z7725, Bv4_091560_asyi, Bv_018280_idpx, Bv2_028550_emga, Bv_022581z1760, Bv3_057090_jpgy, Bv8_197320_jsud, Bv6_153851z2204, Bv_040581z7468, Bv_031491z3819, Bv_039391z6856, Bv_018971z1045, Bv_025511z2331, Bv4_082930_cnpg, Bv_040461z7393, Bv_035791z5250, Bv_042460_mcfq, Bv_039111z6712, Bv_036800_htca, Bv_029451z3270,
Bv_039221z6774, Bv_041701z8103, Bv_038761z6560, Bv_023801z2021, Bv4_079460_ehpi, Bv_035741z5236, Bv_040901z7648, Bv5_126071z1754, Bv_042051z8354, Bv_037091z5818, Bv4_089830_tnmn, Bv_029701z3330, Bv_039661z7003, Bv_024921z2238, Bv7_161000_txii, Bv_043061z9250, Bv_036810_utum, Bv_014951z499, Bv5_107661z1399, Bv2_035180_exdm, Bv6_138550_dtap, Bv7_166700_eojz, Bv8_188490_iywu, Bv_029931z3368, Bv5_123941z1683,
Bv1_014351z210, Bv7_178810_exct, Bv_012340_aumf, Bv_024080_wdmp, Bv2_041460_zkao, Bv9_221971z3331, Bv_029311z3219, Bv1_013410_xfpp, Bv7_174640_oqha, Bv_020711z1404, Bv_041641z8051, Bv_037381z5929, Bv4_086200_kxhp, Bv6_127370_cwir, Bv4_076280_fenx, Bv_028570_fwuf, Bv_040371z7360, Bv2_032910_fdft, Bv8_189370_jzmm, Bv_035981z5339, Bv8_201760_fqjo, Bv_042701z8899, Bv5_103360_emgs, Bv_042651z8853, Bv5_118080_nhgi,
Bv1_013610_atgu, Bv5_103430_ypqf, Bv_016100_jutg, Bv_036241z5462, Bv7_174830_nhsu, Bv1_018120_cdad, Bv_029760_gdwa, Bv_036131z5397, Bv6_153680_xpep, Bv_008141z251, Bv_026741z2619, Bv_036411z5532, Bv7_157740_agqd, Bv_033791z4561, Bv3_058520_qcpu, Bv_038741z6551, Bv8_189761z2887, Bv_000510_ffys, Bv_035871z5314, Bv9_207401z3108, Bv5_118310_wyqi, Bv_023451z1948, Bv_028231z2953, Bv_013571z426, Bv6_155610_hzmy,
Bv3_068750_ydou, Bv_042501z8726, Bv7_170020_cket, Bv_037161z5855, Bv7_169901z2586, Bv2_026820_qkgn, Bv_041791z8134, Bv_001931z61, Bv_040591z7489, Bv_033501z4471, Bv1_009110_czsg, Bv3_054290_thsy, Bv_036911z5729, Bv_036711z5639, Bv_019231z1107, Bv_029491z3282, Bv3_050810_xgkp, Bv_038511z6475, Bv_028831z3084, Bv6_145101z2085, Bv_040161z7246, Bv_034451z4791, Bv_023700_yrnh, Bv5_108300_kmpu, Bv_029241z3190,
Bv_017841z858, Bv_042951z9143, Bv_032221z4013, Bv_038421z6424, Bv4_095481z1245, Bv2_037940_gdfe, Bv_041961z8279, Bv_037881z6152, Bv1_020820_hfrm, Bv_020421z1350, Bv_029501z3284, Bv_033151z4341, Bv1_021830_kpue, Bv_026381z2515, Bv_037581z6041, Bv2_033490_atjx, Bv_039511z6903, Bv7_157531z2277, Bv5_099400_ijae, Bv4_096710_fuah, Bv_028031z2887, Bv8_195850_giqy, Bv_042711z8917, Bv_039571z6924, Bv_040331z7349,
Bv3_059450_xzzj, Bv_014761z486, Bv3_070491z927, Bv_042291z8575, Bv_038911z6640, Bv2_025120_nfyw, Bv_017681z828, Bv4_085910_nsum, Bv_019691z1236, Bv_037311z5895, Bv_031561z3836, Bv_041401z7915, Bv8_201490_hztg, Bv_015511z527, Bv8_188880_jrjh, Bv_022200_nsof, Bv7_180581z2694, Bv_040471z7402, Bv_041661z8079, Bv_037361z5921, Bv_021831z1598, Bv_017491z782, Bv_032931z4269, Bv2_033120_umqq, Bv_038881z6627,
Bv_021471z1522, Bv_017361z755, Bv4_097080_gyhg, Bv_041951z8273, Bv8_182841z2706, Bv5_103890_qqrw, Bv_041821z8177, Bv_017950_sdsd, Bv8_201660_fhrj, Bv_022641z1768, Bv8_193950_omxn, Bv6_141030_tyck, Bv_038311z6364, Bv3_061160_amou, Bv_032031z3967, Bv_024191z2082, Bv8_189620_yqgj, Bv7_165121z2458
